A KEGG organism pathway
Organism: Mustela nigripes (black-footed ferret) (Eukaryotes > Animals > Mammals > Carnivora)
The steps and any description are KEGG's general ones. This genome's genes are matched to them by orthology.

[Interactions and regulation (reference wiring, genes placed by orthology)]
- Key: -> activation, -| inhibition, => induced expression, =| repressed expression, --- binding, -+- dissociation, ..> indirect effect, -/- lost interaction, ... state change.
- 132017791 [GSTP]/132017797 [GSTP] -/- 2-Amino-1-methyl-6-phenylimidazo[4,5-b]pyridine
- CDKN1B -/- the complex of CDK2 + CCNE1/CCNE2
- the complex of CDK2 + CCNE1/CCNE2 phosphorylates RB1
- PTEN -/- Phosphatidylinositol-3,4,5-trisphosphate
- NKX3-1 -/- AKT1/AKT2/AKT3
- AKT1/AKT2/AKT3 -> MDM2; CHUK/IKBKB/IKBKG; MTOR (phosphorylation)
- AKT1/AKT2/AKT3 -| CASP9; BAD; FOXO1; CDKN1A; CDKN1B; GSK3B (phosphorylation)
- CHUK/IKBKB/IKBKG phosphorylates NFKBIA
- MDM2 -| TP53
- GSK3B -| ATF4 group (ATF4, CREB1, CREB5, CREB3L3, CREB3L2, CREB3, CREB3L4, 132009003 [ATF4], 132008271 [CREB3], 132008517 [CREB3]); CTNNB1 (phosphorylation)
- ATF4 group -| EP300/CREBBP
- EP300/CREBBP -/- TP53
- CTNNB1 -| EP300/CREBBP
- CTNNB1 -> TCF7 group (TCF7, TCF7L1, TCF7L2, LEF1)
- TCF7 group => CCND1
- E2F1/E2F2/E2F3 -+- RB1
- EGF group (EGF, PDGFA, PDGFB, INS, PDGFC, PDGFD, IGF1, TGFA) -> EGFR group (EGFR, FGFR1, PDGFRA, ERBB2, INSRR, IGF1R, PDGFRB, FGFR2)
- EGFR group -> PIK3CD group (PIK3CD, PIK3CB, PIK3CA, PIK3R3, PIK3R2, PIK3R1); GRB2
- PIK3CD group -> PDPK1; AKT1/AKT2/AKT3 via Phosphatidylinositol-3,4,5-trisphosphate
- PDPK1 -> AKT1/AKT2/AKT3 (phosphorylation)
- GRB2 -> SOS2/SOS1
- SOS2/SOS1 -> HRAS group (HRAS, KRAS, NRAS, 132027717 [HRAS], 132002077 [NRAS])
- HRAS group -> BRAF/RAF1/ARAF
- BRAF/RAF1/ARAF -> MAP2K1/MAP2K2 (phosphorylation)
- MAP2K1/MAP2K2 -> MAPK1/MAPK3/132008541 [ERK] (phosphorylation)
- MAPK1/MAPK3/132008541 [ERK] ..> 132007525 [AR]
- NFKB1/RELA -+- NFKBIA
- NFKB1/RELA => BCL2
- Dihydrotestosterone -> the complex of 132007525 [AR] + HSP90AA1 group (HSP90AA1, HSP90AB1, HSP90B1, 132013588 [HSP90A], 132023924 [HSP90A])
- the complex of 132007525 [AR] + HSP90AA1 group -> 132007525 [AR]
- Testosterone -> the complex of 132007525 [AR] + HSP90AA1 group
- Progesterone/Flutamide/Estradiol-17beta -> the complex of 132007525 [AR] + HSP90AA1 group

[Genes]
- PIK3CD (132001008): phosphatidylinositol 4,5-bisphosphate 3-kinase catalytic subunit delta isoform isoform X1 [K00922; EC 2.7.1.153]
- PIK3CB (132010495): LOW QUALITY PROTEIN: phosphatidylinositol 4,5-bisphosphate 3-kinase catalytic subunit beta isoform [K00922; EC 2.7.1.153]
- PIK3CA (132012033): phosphatidylinositol 4,5-bisphosphate 3-kinase catalytic subunit alpha isoform [K00922; EC 2.7.1.153]
- PTEN (132016218): phosphatidylinositol 3,4,5-trisphosphate 3-phosphatase and dual-specificity protein phosphatase PTEN [K01110; EC 3.1.3.16, 3.1.3.48, 3.1.3.67]
- PLAT (132006337): tissue-type plasminogen activator [K01343; EC 3.4.21.68]
- PLAU (132016523): urokinase-type plasminogen activator [K01348; EC 3.4.21.73]
- 132013257: stromelysin-1 [K01394; EC 3.4.24.17]
- MMP9 (132021985): matrix metalloproteinase-9 isoform X1 [K01403; EC 3.4.24.35]
- CTNNB1 (132011705): catenin beta-1 [K02105]
- BAD (132019536): bcl2-associated agonist of cell death [K02158]
- BCL2 (132023669): apoptosis regulator Bcl-2 isoform X1 [K02161]
- CDK2 (132019778): cyclin-dependent kinase 2 isoform X1 [K02206; EC 2.7.11.22]
- NFKB1 (132001757): nuclear factor NF-kappa-B p105 subunit isoform X1 [K02580]
- TCF7 (132028516): transcription factor 7 isoform X1 [K02620]
- PIK3R3 (132000809): phosphatidylinositol 3-kinase regulatory subunit gamma isoform X1 [K02649]
- PIK3R2 (132011173): phosphatidylinositol 3-kinase regulatory subunit beta [K02649]
- PIK3R1 (132028693): phosphatidylinositol 3-kinase regulatory subunit alpha isoform X1 [K02649]
- HRAS (132016391): GTPase HRas isoform X1 [K02833]
- 132027717: LOW QUALITY PROTEIN: ras protein let-60-like [K02833]
- GSK3B (132012195): glycogen synthase kinase-3 beta isoform X1 [K03083; EC 2.7.11.26]
- SOS2 (131999927): son of sevenless homolog 2 isoform X1 [K03099]
- SOS1 (132021307): son of sevenless homolog 1 isoform X1 [K03099]
- HSP90AA1 (132000270): heat shock protein HSP 90-alpha [K04079]
- 132013588: LOW QUALITY PROTEIN: heat shock protein HSP 90-alpha-like [K04079]
- HSP90AB1 (132018009): heat shock protein HSP 90-beta [K04079]
- 132023924: LOW QUALITY PROTEIN: heat shock protein HSP 90-alpha-like [K04079]
- EGF (132002212): pro-epidermal growth factor [K04357]
- PDGFA (132026405): platelet-derived growth factor subunit A isoform X1 [K04359]
- EGFR (132016105): epidermal growth factor receptor [K04361; EC 2.7.10.1]
- FGFR1 (132006317): fibroblast growth factor receptor 1 isoform X1 [K04362; EC 2.7.10.1]
- PDGFRA (132006175): platelet-derived growth factor receptor alpha [K04363; EC 2.7.10.1]
- GRB2 (132003151): growth factor receptor-bound protein 2 [K04364]
- BRAF (132015636): serine/threonine-protein kinase B-raf [K04365; EC 2.7.11.1]
- RAF1 (132011570): RAF proto-oncogene serine/threonine-protein kinase isoform X1 [K04366; EC 2.7.11.1]
- MAP2K1 (131999543): dual specificity mitogen-activated protein kinase kinase 1 [K04368; EC 2.7.12.2]
- MAP2K2 (132010799): dual specificity mitogen-activated protein kinase kinase 2 isoform X1 [K04369; EC 2.7.12.2]
- 132008541: mitogen-activated protein kinase 1-like [K04371; EC 2.7.11.24]
- MAPK1 (132023779): mitogen-activated protein kinase 1 [K04371; EC 2.7.11.24]
- MAPK3 (132026755): mitogen-activated protein kinase 3 [K04371; EC 2.7.11.24]
- 132009003: cyclic AMP-dependent transcription factor ATF-4-like [K04374]
- ATF4 (132019205): cyclic AMP-dependent transcription factor ATF-4 [K04374]
- IL1R2 (132022606): interleukin-1 receptor type 2 [K04387]
- CASP9 (132001514): caspase-9 isoform X1 [K04399; EC 3.4.22.62]
- TP53 (132003790): cellular tumor antigen p53 isoform X1 [K04451]
- AKT1 (132000311): RAC-alpha serine/threonine-protein kinase [K04456; EC 2.7.11.1]
- AKT2 (132005674): RAC-beta serine/threonine-protein kinase isoform X1 [K04456; EC 2.7.11.1]
- AKT3 (132025379): RAC-gamma serine/threonine-protein kinase [K04456; EC 2.7.11.1]
- CHUK (132016695): inhibitor of nuclear factor kappa-B kinase subunit alpha isoform X1 [K04467; EC 2.7.11.10]
- TCF7L1 (132021404): transcription factor 7-like 1 isoform X1 [K04490]
- TCF7L2 (132016786): transcription factor 7-like 2 isoform X1 [K04491]
- LEF1 (132002001): lymphoid enhancer-binding factor 1 isoform X1 [K04492]
- EP300 (132019189): histone acetyltransferase p300 [K04498; EC 2.3.1.48]
- CREBBP (132026956): CREB-binding protein isoform X1 [K04498; EC 2.3.1.48]
- CCND1 (132017399): G1/S-specific cyclin-D1 isoform X1 [K04503]
- INS (132016807): insulin isoform X1 [K04526]
- GRM1 (132018219): metabotropic glutamate receptor 1 isoform X1 [K04603]
- GRM5 (132012077): metabotropic glutamate receptor 5 [K04604]
- NFKBIA (131999888): NF-kappa-B inhibitor alpha [K04734]
- RELA (132018657): transcription factor p65 [K04735]
- ERBB2 (132003912): receptor tyrosine-protein kinase erbB-2 [K05083; EC 2.7.10.1]
- INSRR (132025840): insulin receptor-related protein isoform X1 [K05086; EC 2.7.10.1]
- IGF1R (131999088): insulin-like growth factor 1 receptor [K05087; EC 2.7.10.1]
- PDGFRB (132028321): platelet-derived growth factor receptor beta isoform X1 [K05089; EC 2.7.10.1]
- FGFR2 (132016838): fibroblast growth factor receptor 2 isoform X1 [K05093; EC 2.7.10.1]
- PDGFC (132000852): platelet-derived growth factor C isoform X1 [K05450]
- PDGFD (132029044): platelet-derived growth factor D isoform X1 [K05450]
- IGF1 (132019316): insulin-like growth factor I isoform X1 [K05459]
- CREB1 (132013496): cyclic AMP-responsive element-binding protein 1 isoform X1 [K05870]
- PDPK1 (132027002): 3-phosphoinositide-dependent protein kinase 1 isoform X1 [K06276; EC 2.7.11.1]
- RB1 (132002924): retinoblastoma-associated protein [K06618]
- E2F3 (132017636): transcription factor E2F3 isoform X1 [K06620]
- CDKN1B (132019499): cyclin-dependent kinase inhibitor 1B [K06624]
- CDKN1A (132018107): cyclin-dependent kinase inhibitor 1 [K06625]
- CCNE1 (132005318): G1/S-specific cyclin-E1 [K06626]
- CCNE2 (132014173): G1/S-specific cyclin-E2 [K06626]
- MDM2 (132019435): E3 ubiquitin-protein ligase Mdm2 isoform X1 [K06643; EC 2.3.2.27]
- FOXO1 (132002979): forkhead box protein O1 [K07201]
- MTOR (132001170): serine/threonine-protein kinase mTOR [K07203; EC 2.7.11.1]
- IKBKB (132006530): inhibitor of nuclear factor kappa-B kinase subunit beta isoform X1 [K07209; EC 2.7.11.10]
- IKBKG (132006829): NF-kappa-B essential modulator isoform X1 [K07210]
- KRAS (132019561): GTPase KRas isoform X1 [K07827]
- NRAS (132001334): GTPase NRas [K07828]
- 132002077: LOW QUALITY PROTEIN: GTPase NRas-like [K07828]
- 132007525: androgen receptor [K08557]
- TGFA (132021470): protransforming growth factor alpha [K08774]
- ARAF (132007524): serine/threonine-protein kinase A-Raf isoform X1 [K08845; EC 2.7.11.1]
- CREB5 (132015844): cyclic AMP-responsive element-binding protein 5 isoform X1 [K09047]
- 132008271: cyclic AMP-responsive element-binding protein 3-like protein 1 [K09048]
- 132008517: cyclic AMP-responsive element-binding protein 3-like protein 1 [K09048]
- CREB3L3 (132009653): cyclic AMP-responsive element-binding protein 3-like protein 3 isoform X1 [K09048]
- CREB3L2 (132015669): cyclic AMP-responsive element-binding protein 3-like protein 2 isoform X1 [K09048]
- CREB3 (132024618): cyclic AMP-responsive element-binding protein 3 isoform X1 [K09048]
- CREB3L4 (132025947): cyclic AMP-responsive element-binding protein 3-like protein 4 isoform X1 [K09048]
- ZEB1 (132020189): zinc finger E-box-binding homeobox 1 isoform X1 [K09299]
- NKX3-1 (132013390): homeobox protein Nkx-3.1 [K09348]
- E2F2 (132001761): transcription factor E2F2 [K09389]
- ERG (132012400): transcriptional regulator ERG isoform X1 [K09435]
- HSP90B1 (132019308): endoplasmin [K09487]
- TMPRSS2 (132012416): transmembrane protease serine 2 isoform X1 [K09633; EC 3.4.21.122]
- SRD5A2 (132022272): 3-oxo-5-alpha-steroid 4-dehydrogenase 2 [K12344; EC 1.3.1.22]
- 132011887: folate receptor alpha-like [K13649]
- FOLR2 (132023979): folate receptor beta [K13649]
- FOLH1 (132025348): glutamate carboxypeptidase 2 isoform X1 [K14592; EC 3.4.17.21]
- SLC19A1 (132012481): solute carrier family 19 (folate transporter), member 1 [K14609]
- SLC46A1 (132003835): MFS transporter, PCFT/HCP family, solute carrier family 46 (folate transporter), member 1 [K14613]
- ETV5 (132011961): ETS translocation variant 5 [K15593]
- SPINT1 (131999639): Kunitz-type protease inhibitor 1 [K15619]
- PDGFB (132019214): platelet-derived growth factor subunit B isoform X1 [K17386]
- E2F1 (132021842): transcription factor E2F1 [K17454]
- 132017791: glutathione S-transferase P isoform X1 [K23790; EC 2.5.1.18]
- 132017797: glutathione S-transferase P-like isoform X1 [K23790; EC 2.5.1.18]

Name of this pathway: Prostate cancer - Mustela nigripes (black-footed ferret)
KEGG pathway mnp05215
Class: Human Diseases > Cancer: specific types
